Lipid metabolism > glycerolipid biosynthesis > phosphatidylcholine > phospho-base N-methyltransferase
Zea mays, MapMan bin assignment (PLAZA 5.0)

Identifier: 5.2.5.1
Parent bin: Lipid metabolism > glycerolipid biosynthesis > phosphatidylcholine

Genes assigned to this bin (3):
- LOC100282545 (uncharacterized LOC100282545)
- LOC103651303 (phosphoethanolamine N-methyltransferase 1-like)
- LOC100383478 (Phosphoethanolamine N-methyltransferase 3)
